Primary bile acid biosynthesis - Notothenia coriiceps (black rockcod)
KEGG pathway ncc00120
Organism: Notothenia coriiceps (black rockcod) (Eukaryotes > Animals > Fishes > other Teleostei)
Derived from the reference map by orthology, which does not show that the pathway is active here.
Class: Metabolism > Lipid metabolism

Bile acids are steroid carboxylic acids derived from cholesterol in vertebrates. The primary bile acids, cholic acid and chenodeoxycholic acid, are synthesized in the liver and conjugated with taurine or glycine before secretion via bile into the intestine. The conversion from cholesterol to cholic and chenodeoxycholic acids involves four steps: 1) the initiation of synthesis by 7alpha-hydroxylation of sterol precursors, 2) further modifications to the ring structures, 3) side-chain oxidation and shortening (cleavage) by three carbons, and 4) conjugation of the bile acid with taurine or glycine.

[Bile acid biosynthesis, cholesterol => cholate/chenodeoxycholate (module M00104, partly present)]
1) Cholesterol => 7alpha-Hydroxycholesterol. Cholesterol + Oxygen + [Reduced NADPH---hemoprotein reductase] <=> 7alpha-Hydroxycholesterol + [Oxidized NADPH---hemoprotein reductase] + H2O (R01463, EC 1.14.14.23). Catalysed by cholesterol 7alpha-monooxygenase: cyp7a1 (104954899).
2) 7alpha-Hydroxycholesterol => 7alpha-Hydroxycholest-4-en-3-one. 7alpha-Hydroxycholesterol + NAD+ <=> 7alpha-Hydroxycholest-4-en-3-one + NADH + H+ (R04263, EC 1.1.1.181). Catalysed by cholest-5-ene-3beta,7alpha-diol 3beta-dehydrogenase: hsd3b7 (104943711).
3) 7alpha-Hydroxycholest-4-en-3-one => 4-Cholesten-7alpha,12alpha-diol-3-one. 7alpha-Hydroxycholest-4-en-3-one + [Reduced NADPH---hemoprotein reductase] + Oxygen <=> 4-Cholesten-7alpha,12alpha-diol-3-one + [Oxidized NADPH---hemoprotein reductase] + H2O (R04826, EC 1.14.14.139). Catalysed by sterol 12-alpha-hydroxylase: 104940932, 104941058.
4) 4-Cholesten-7alpha,12alpha-diol-3-one => 7alpha,12alpha-Dihydroxy-5beta-cholestan-3-one. 7alpha,12alpha-Dihydroxy-5beta-cholestan-3-one + NADP+ <=> 4-Cholesten-7alpha,12alpha-diol-3-one + NADPH + H+ (R04823, EC 1.3.1.3). Catalysed by 3-oxo-5-beta-steroid 4-dehydrogenase: 104955509, 104966316.
5) 7alpha,12alpha-Dihydroxy-5beta-cholestan-3-one => 3alpha,7alpha,12alpha-Trihydroxy-5beta-cholestane. Reaction R04824 or R04825. No gene is listed for this step.
6) 3alpha,7alpha,12alpha-Trihydroxy-5beta-cholestane => 3alpha,7alpha,12alpha,26-Tetrahydroxy-5beta-cholestane. 3alpha,7alpha,12alpha-Trihydroxy-5beta-cholestane + Oxygen + 2 H+ + 2 Reduced adrenal ferredoxin <=> 3alpha,7alpha,12alpha,26-Tetrahydroxy-5beta-cholestane + H2O + 2 Oxidized adrenal ferredoxin (R04807, EC 1.14.15.15). Catalysed by cholestanetriol 26-monooxygenase: cyp27a1.1 (104955625), 104954736, cyp27a3 (104944399).
7) 3alpha,7alpha,12alpha,26-Tetrahydroxy-5beta-cholestane <=> 3alpha,7alpha,12alpha-Trihydroxy-5beta-cholestan-26-al (R08759, EC 1.14.15.15). Catalysed by cholestanetriol 26-monooxygenase: cyp27a1.1, 104954736, cyp27a3.
8) 3alpha,7alpha,12alpha-Trihydroxy-5beta-cholestan-26-al => 3alpha,7alpha,12alpha-Trihydroxy-5beta-cholestanoate. 3alpha,7alpha,12alpha-Trihydroxy-5beta-cholestan-26-al + Oxygen + 2 H+ + 2 Reduced adrenal ferredoxin <=> 3alpha,7alpha,12alpha-Trihydroxy-5beta-cholestanoate + H2O + 2 Oxidized adrenal ferredoxin (R08761, EC 1.14.15.15). Catalysed by cholestanetriol 26-monooxygenase: cyp27a1.1, 104954736, cyp27a3.
9) 3alpha,7alpha,12alpha-Trihydroxy-5beta-cholestanoate => (25R)-3alpha,7alpha,12alpha-Trihydroxy-5beta-cholestan-26-oyl-CoA. Reaction R08733. No gene is listed for this step.
10) (25R)-3alpha,7alpha,12alpha-Trihydroxy-5beta-cholestan-26-oyl-CoA => (25S)-3alpha,7alpha,12alpha-Trihydroxy-5beta-cholestan-26-oyl-CoA. Reaction R08734. No gene is listed for this step.
11) (25S)-3alpha,7alpha,12alpha-Trihydroxy-5beta-cholestan-26-oyl-CoA => (24E)-3alpha,7alpha,12alpha-Trihydroxy-5beta-cholest-24-enoyl-CoA. Reaction R08735. No gene is listed for this step.
12) (24E)-3alpha,7alpha,12alpha-Trihydroxy-5beta-cholest-24-enoyl-CoA => (24R,25R)-3alpha,7alpha,12alpha,24-Tetrahydroxy-5beta-cholestanoyl-CoA. (24R,25R)-3alpha,7alpha,12alpha,24-Tetrahydroxy-5beta-cholestanoyl-CoA <=> (24E)-3alpha,7alpha,12alpha-Trihydroxy-5beta-cholest-24-enoyl-CoA + H2O (R04813, EC 4.2.1.107). Catalysed by (3R)-3-hydroxyacyl-CoA dehydrogenase / 3a,7a,12a-trihydroxy-5b-cholest-24-enoyl-CoA hydratase / enoyl-CoA hydratase 2: hsd17b4 (104966339).
13) (24R,25R)-3alpha,7alpha,12alpha,24-Tetrahydroxy-5beta-cholestanoyl-CoA => 3alpha,7alpha,12alpha-Trihydroxy-5beta-24-oxocholestanoyl-CoA. (24R,25R)-3alpha,7alpha,12alpha,24-Tetrahydroxy-5beta-cholestanoyl-CoA + NAD+ <=> 3alpha,7alpha,12alpha-Trihydroxy-5beta-24-oxocholestanoyl-CoA + NADH + H+ (R04812, EC 1.1.1.-). Catalysed by (3R)-3-hydroxyacyl-CoA dehydrogenase / 3a,7a,12a-trihydroxy-5b-cholest-24-enoyl-CoA hydratase / enoyl-CoA hydratase 2: hsd17b4.
14) 3alpha,7alpha,12alpha-Trihydroxy-5beta-24-oxocholestanoyl-CoA => Choloyl-CoA. Propanoyl-CoA + Choloyl-CoA <=> CoA + 3alpha,7alpha,12alpha-Trihydroxy-5beta-24-oxocholestanoyl-CoA (R03719, EC 2.3.1.176). Catalysed by sterol carrier protein 2: scp2a (104949681).
15) Choloyl-CoA => Cholic acid. Choloyl-CoA + H2O <=> Cholic acid + CoA (R07296, EC 3.1.2.27). Catalysed by bile acid-CoA:amino acid N-acyltransferase: 104954762; acyl-CoA thioesterase 8: acot8 (104967028).
16) From the product of step 2: 7alpha-Hydroxycholest-4-en-3-one => 7alpha-Hydroxy-5beta-cholestan-3-one. 7alpha-Hydroxy-5beta-cholestan-3-one + NADP+ <=> 7alpha-Hydroxycholest-4-en-3-one + NADPH + H+ (R04817, EC 1.3.1.3). Catalysed by 3-oxo-5-beta-steroid 4-dehydrogenase: 104955509, 104966316.
17) 7alpha-Hydroxy-5beta-cholestan-3-one => 3alpha,7alpha-Dihydroxy-5beta-cholestane. Reaction R04818 or R04819. No gene is listed for this step.
18) 3alpha,7alpha-Dihydroxy-5beta-cholestane => 3alpha,7alpha,26-Trihydroxy-5beta-cholestane. 3alpha,7alpha-Dihydroxy-5beta-cholestane + Oxygen + 2 H+ + 2 Reduced adrenal ferredoxin <=> 3alpha,7alpha,26-Trihydroxy-5beta-cholestane + H2O + 2 Oxidized adrenal ferredoxin (R04806, EC 1.14.15.15). Catalysed by cholestanetriol 26-monooxygenase: cyp27a1.1, 104954736, cyp27a3.
19) 3alpha,7alpha,26-Trihydroxy-5beta-cholestane <=> 3alpha,7alpha-Dihydroxy-5beta-cholestan-26-al (R08758, EC 1.14.15.15). Catalysed by cholestanetriol 26-monooxygenase: cyp27a1.1, 104954736, cyp27a3.
20) 3alpha,7alpha-Dihydroxy-5beta-cholestan-26-al => 3alpha,7alpha-Dihydroxy-5beta-cholestanate. 3alpha,7alpha-Dihydroxy-5beta-cholestan-26-al + Oxygen + 2 H+ + 2 Reduced adrenal ferredoxin <=> 3alpha,7alpha-Dihydroxy-5beta-cholestanate + H2O + 2 Oxidized adrenal ferredoxin (R08760, EC 1.14.15.15). Catalysed by cholestanetriol 26-monooxygenase: cyp27a1.1, 104954736, cyp27a3.
21) 3alpha,7alpha-Dihydroxy-5beta-cholestanate => (25R)-3alpha,7alpha-Dihydroxy-5beta-cholestanoyl-CoA. Reaction R08738. No gene is listed for this step.
22) (25R)-3alpha,7alpha-Dihydroxy-5beta-cholestanoyl-CoA => (25S)-3alpha,7alpha-Dihydroxy-5beta-cholestanoyl-CoA. Reaction R08739. No gene is listed for this step.
23) (25S)-3alpha,7alpha-Dihydroxy-5beta-cholestanoyl-CoA => (24E)-3alpha,7alpha-Dihydroxy-5beta-cholest-24-enoyl-CoA. Reaction R08740. No gene is listed for this step.
24) (24E)-3alpha,7alpha-Dihydroxy-5beta-cholest-24-enoyl-CoA => (24R,25R)-3alpha,7alpha,24-Trihydroxy-5beta-cholestanoyl-CoA. (24E)-3alpha,7alpha-Dihydroxy-5beta-cholest-24-enoyl-CoA + H2O <=> (24R,25R)-3alpha,7alpha,24-Trihydroxy-5beta-cholestanoyl-CoA (R04809, EC 4.2.1.107). Catalysed by (3R)-3-hydroxyacyl-CoA dehydrogenase / 3a,7a,12a-trihydroxy-5b-cholest-24-enoyl-CoA hydratase / enoyl-CoA hydratase 2: hsd17b4.
25) (24R,25R)-3alpha,7alpha,24-Trihydroxy-5beta-cholestanoyl-CoA => 3alpha,7alpha-Dihydroxy-5beta-24-oxocholestanoyl-CoA. (24R,25R)-3alpha,7alpha,24-Trihydroxy-5beta-cholestanoyl-CoA + NAD+ <=> 3alpha,7alpha-Dihydroxy-5beta-24-oxocholestanoyl-CoA + NADH + H+ (R04810, EC 1.1.1.-). Catalysed by (3R)-3-hydroxyacyl-CoA dehydrogenase / 3a,7a,12a-trihydroxy-5b-cholest-24-enoyl-CoA hydratase / enoyl-CoA hydratase 2: hsd17b4.
26) 3alpha,7alpha-Dihydroxy-5beta-24-oxocholestanoyl-CoA => Chenodeoxycholoyl-CoA. Propanoyl-CoA + Chenodeoxycholoyl-CoA <=> CoA + 3alpha,7alpha-Dihydroxy-5beta-24-oxocholestanoyl-CoA (R04811, EC 2.3.1.176). Catalysed by sterol carrier protein 2: scp2a.
27) Chenodeoxycholoyl-CoA => Chenodeoxycholate. Chenodeoxycholate + CoA <=> Chenodeoxycholoyl-CoA + H2O (R03974, EC 3.1.2.27). Catalysed by bile acid-CoA:amino acid N-acyltransferase: 104954762; acyl-CoA thioesterase 8: acot8.

[Conjugated bile acid biosynthesis, cholate => taurocholate/glycocholate (module M00106, partly present)]
1) Cholic acid => Choloyl-CoA. Reaction R02794. No gene is listed for this step.
2) Choloyl-CoA => Taurocholate. Choloyl-CoA + Taurine <=> CoA + Taurocholate (R03720, EC 2.3.1.65). Catalysed by bile acid-CoA:amino acid N-acyltransferase: 104954762.
3) From the product of step 1: Choloyl-CoA => Glycocholate. Choloyl-CoA + Glycine <=> CoA + Glycocholate (R03718, EC 2.3.1.65). Catalysed by bile acid-CoA:amino acid N-acyltransferase: 104954762.

[Further reactions]
  Cholesterol => Cerebrosterol. Cholesterol + [Reduced NADPH---hemoprotein reductase] + Oxygen <=> Cerebrosterol + [Oxidized NADPH---hemoprotein reductase] + H2O (R07207, EC 1.14.14.25). Catalysed by cholesterol 24-hydroxylase: 104967646.
  (24S)-Cholest-5-ene-3beta,7alpha,24-triol => 7alpha,24-Dihydroxy-4-cholesten-3-one. (24S)-Cholest-5-ene-3beta,7alpha,24-triol + NAD+ <=> 7alpha,24-Dihydroxy-4-cholesten-3-one + NADH + H+ (R08721, EC 1.1.1.181). Catalysed by cholest-5-ene-3beta,7alpha-diol 3beta-dehydrogenase: hsd3b7.
  Cholesterol => 25-Hydroxycholesterol. Cholesterol + Reduced acceptor + Oxygen <=> 25-Hydroxycholesterol + Acceptor + H2O (R07218, EC 1.14.99.38). Catalysed by cholesterol 25-hydroxylase: ch25hl2 (104954979), ch25hl1.2 (104946607), ch25hl1.1 (104946608), ch25hl3 (104944613).
  Cholest-5-ene-3beta,7alpha,25-triol => 7alpha,25-Dihydroxy-4-cholesten-3-one. Cholest-5-ene-3beta,7alpha,25-triol + NAD+ <=> 7alpha,25-Dihydroxy-4-cholesten-3-one + NADH + H+ (R08723, EC 1.1.1.181). Catalysed by cholest-5-ene-3beta,7alpha-diol 3beta-dehydrogenase: hsd3b7.
  Cholesterol => Cholest-5-ene-3beta,26-diol. Cholesterol + Oxygen + 2 H+ + 2 Reduced adrenal ferredoxin <=> Cholest-5-ene-3beta,26-diol + H2O + 2 Oxidized adrenal ferredoxin (R08505, EC 1.14.15.15). Catalysed by cholestanetriol 26-monooxygenase: cyp27a1.1, 104954736, cyp27a3.
  Cholest-5-ene-3beta,26-diol => 7alpha,27-Dihydroxycholesterol. Cholest-5-ene-3beta,26-diol + [Reduced NADPH---hemoprotein reductase] + Oxygen <=> 7alpha,27-Dihydroxycholesterol + [Oxidized NADPH---hemoprotein reductase] + H2O (R07372, EC 1.14.14.23). Catalysed by cholesterol 7alpha-monooxygenase: cyp7a1.
  7alpha,27-Dihydroxycholesterol => 7alpha,26-Dihydroxy-4-cholesten-3-one. 7alpha,27-Dihydroxycholesterol + NAD+ <=> 7alpha,26-Dihydroxy-4-cholesten-3-one + NADH + H+ (R08724, EC 1.1.1.181). Catalysed by cholest-5-ene-3beta,7alpha-diol 3beta-dehydrogenase: hsd3b7.
  3beta,7alpha-Dihydroxy-5-cholestenoate => 7alpha-Hydroxy-3-oxo-4-cholestenoate. 3beta,7alpha-Dihydroxy-5-cholestenoate + NAD+ <=> 7alpha-Hydroxy-3-oxo-4-cholestenoate + NADH + H+ (R08728, EC 1.1.1.181). Catalysed by cholest-5-ene-3beta,7alpha-diol 3beta-dehydrogenase: hsd3b7.
  3alpha,7alpha-Dihydroxy-5beta-cholestane => 3alpha,7alpha,12alpha-Trihydroxy-5beta-cholestane. 3alpha,7alpha-Dihydroxy-5beta-cholestane + [Reduced NADPH---hemoprotein reductase] + Oxygen <=> 3alpha,7alpha,12alpha-Trihydroxy-5beta-cholestane + [Oxidized NADPH---hemoprotein reductase] + H2O (R07204, EC 1.14.14.139). Catalysed by sterol 12-alpha-hydroxylase: 104940932, 104941058.
  Glycine + Chenodeoxycholoyl-CoA => Glycochenodeoxycholate. Chenodeoxycholoyl-CoA + Glycine <=> Glycochenodeoxycholate + CoA (R08744, EC 2.3.1.65). Catalysed by bile acid-CoA:amino acid N-acyltransferase: 104954762.
  Taurine + Chenodeoxycholoyl-CoA => Taurochenodeoxycholate. Chenodeoxycholoyl-CoA + Taurine <=> Taurochenodeoxycholate + CoA (R08745, EC 2.3.1.65). Catalysed by bile acid-CoA:amino acid N-acyltransferase: 104954762.

[Compounds on the reference map, across all species]
Glycine; Cholesterol; Taurine; Cholic acid; 3alpha,7alpha,12alpha-Trihydroxy-5beta-cholestan-26-al; Choloyl-CoA; Glycocholate; Chenodeoxycholate; 7alpha-Hydroxycholesterol; 3alpha,7alpha-Dihydroxy-5beta-cholestanate; 3alpha,7alpha,12alpha-Trihydroxy-5beta-cholestanoate; Taurocholate; Chenodeoxycholoyl-CoA; 3alpha,7alpha,26-Trihydroxy-5beta-cholestane; 3alpha,7alpha-Dihydroxy-5beta-cholestan-26-al; 3alpha,7alpha,12alpha,26-Tetrahydroxy-5beta-cholestane; (24E)-3alpha,7alpha-Dihydroxy-5beta-cholest-24-enoyl-CoA; (24R,25R)-3alpha,7alpha,24-Trihydroxy-5beta-cholestanoyl-CoA; 3alpha,7alpha-Dihydroxy-5beta-24-oxocholestanoyl-CoA; 7alpha-Hydroxy-5beta-cholestan-3-one; 3alpha,7alpha-Dihydroxy-5beta-cholestane; 7alpha,12alpha-Dihydroxy-5beta-cholestan-3-one; 3alpha,7alpha,12alpha-Trihydroxy-5beta-cholestane; 7alpha-Hydroxycholest-4-en-3-one; (24E)-3alpha,7alpha,12alpha-Trihydroxy-5beta-cholest-24-enoyl-CoA; Taurochenodeoxycholate; Glycochenodeoxycholate; 3alpha,7alpha,12alpha-Trihydroxy-5beta-24-oxocholestanoyl-CoA; 5beta-Cyprinolsulfate; 7alpha,27-Dihydroxycholesterol; Cerebrosterol; (24S)-Cholest-5-ene-3beta,7alpha,24-triol; 25-Hydroxycholesterol; Cholest-5-ene-3beta,7alpha,25-triol; Cholest-5-ene-3beta,26-diol; (25R)-3alpha,7alpha,12alpha-Trihydroxy-5beta-cholestan-26-oyl-CoA; (24R,25R)-3alpha,7alpha,12alpha,24-Tetrahydroxy-5beta-cholestanoyl-CoA; 7alpha,24-Dihydroxy-4-cholesten-3-one; 7alpha,25-Dihydroxy-4-cholesten-3-one; 3beta-Hydroxy-5-cholestenoate; 3beta,7alpha-Dihydroxy-5-cholestenoate; 7alpha,26-Dihydroxy-4-cholesten-3-one; 7alpha-Hydroxy-3-oxo-4-cholestenoate; 4-Cholesten-7alpha,12alpha-diol-3-one; (25S)-3alpha,7alpha,12alpha-Trihydroxy-5beta-cholestan-26-oyl-CoA; (25R)-3alpha,7alpha-Dihydroxy-5beta-cholestanoyl-CoA; (25S)-3alpha,7alpha-Dihydroxy-5beta-cholestanoyl-CoA

[Related pathways]
  Steroid biosynthesis
